Organism: Daedalea quercina L-15889. Proteins placed by automatic annotation (unreviewed entries).

Member: glutathione gamma-glutamate hydrolase (EC 3.4.19.13); gamma-glutamyltransferase (EC 2.3.2.2). Genes: DAEQUDRAFT_723376 (A0A165SLU3)
  an S-substituted glutathione + H2O = an S-substituted L-cysteinylglycine + L-glutamate [RHEA:59468]
  an N-terminal (5-L-glutamyl)-[peptide] + an alpha-amino acid = 5-L-glutamyl amino acid + an N-terminal L-alpha-aminoacyl-[peptide] [RHEA:23904]
  glutathione + H2O = L-cysteinylglycine + L-glutamate [RHEA:28807]

Pathway: glutathione metabolism (sulfur metabolism) in Daedalea quercina L-15889.
